Alpha-ribazole biosynthesis in Streptomyces alboflavus

Class: Nucleoside biosynthesis. Proteins placed by automatic annotation (unreviewed entries).

Sub-pathway: alpha-ribazole from 5,6-dimethylbenzimidazole
Step 1 of 2: nicotinate-nucleotide--dimethylbenzimidazole phosphoribosyltransferase (EC 2.4.2.21). Genes: cobT (SMD44_01602, A0A1Z1W6W7), cobT (SMD44_02381, A0A1Z1W988)
  5,6-dimethylbenzimidazole + nicotinate beta-D-ribonucleotide = alpha-ribazole 5'-phosphate + nicotinate + H(+) [RHEA:11196]
